EMBL GEMs Mycobacterium gilvum Spyr1: Redox Metabolism
Organism: Mycobacterium gilvum Spyr1
9 reactions and 12 genes.
The model file names no subsystems; reactions are grouped by the subsystem or pathway that their identifiers have in BiGG, VMH, KEGG or MetaCyc, so a group may be only a fragment of its pathway.

- Mycothiol (reduced) + Bimane → 2 H+ + Bimane conjugated mycothiol (mtb) in the cytosol. BMNMSHS, no gene assigned.
- ATP + L-Cysteine + 1D-myo-inositol 2-deoxy-D-glucopyranoside → AMP + 2 H+ + Diphosphate + Cys-1D-myo-inositol 2-deoxy-D-glucopyranoside in the cytosol. Cys-1D-myo-inositol 2-deoxy-D-glucopyranoside synthase, encoded by WP_013471488.1.
- 2 H+ [cytosol] + Menaquinol 8 [cytosol] + 0.5 O2 [cytosol] → H2O [cytosol] + Menaquinone 8 [cytosol] + 2 H+ [extracellular space]. CYTBD2, encoded by WP_011894443.1 and WP_011894444.1 and WP_013471787.1 and WP_013471788.1.
- NADP+ + 2 Mycothiol (reduced) ⇌ H+ + NADPH + Mycothiol (oxidized - dimer) in the cytosol. MYCTR, encoded by WP_013472064.1.
- Oxidized glutathione + 2 Mycothiol (reduced) ⇌ 2 Reduced glutathione + Mycothiol (oxidized - dimer) in the cytosol. MYCTR2, encoded by WP_013472064.1.
- Hydrogen peroxide + Methanol → Formaldehyde + 2 H2O in the cytosol. Peroxidase (multiple substrates) (EC 1.11.1.7), encoded by WP_013471717.1.
- Formaldehyde + H2O + NAD+ → Formate + 2 H+ + NADH in the cytosol. Aldehyde dehydrogenase  formaldehyde  NAD (EC 1.2.1.46), encoded by WP_011895359.1 or WP_013470424.1 or WP_013471397.1 or WP_013472193.1.
- ATP + CoA + Formate → AMP + Formyl-CoA + Diphosphate in the cytosol. FORMCOAL, no gene assigned.
- Formyl-CoA + H2O → CoA + Formate + H+ in the cytosol. Formyl coa hydrolase (EC 3.1.2.10), encoded by WP_011894683.1.

Genes: WP_011895359.1, WP_013470424.1, WP_013471397.1, WP_013472193.1, WP_013471488.1, WP_011894443.1, WP_011894444.1, WP_013471787.1, WP_013471788.1, WP_011894683.1, WP_013472064.1, WP_013471717.1